Target: A0A8I6ALF3
Organism: Rattus norvegicus (translated from human by orthology)
Identifier: A0A8I6ALF3

Regulation collected from pathway and interaction resources:
Foxp3 regulates transcription of A0A8I6ALF3 [HTRIdb; PMID 20554955]
Binding partners, no direction known: A0A8I5ZVM9 [HINT, HuRI, IntAct; PMID 36719368, 25416956, 32296183]; A0A8I6A879 [HuRI, IntAct; PMID 31515488, 32296183]; Dynll1 [HINT, HuRI, IntAct; PMID 26496610, 33961781, 35271311, 32296183]; Dynll2 [HINT, HuRI, IntAct; PMID 33961781, 35271311, 32296183]